Glycerol degradation via glycerol kinase pathway in Vibrio tetraodonis subsp. pristinus

Class: Polyol metabolism. Proteins placed by automatic annotation (unreviewed entries).

Sub-pathway: sn-glycerol 3-phosphate from glycerol
Step 1 of 1: glycerol kinase (EC 2.7.1.30). Genes: glpK (GTG28_13910, A0A6L8LW66)
  glycerol + ATP = sn-glycerol 3-phosphate + ADP + H(+) [RHEA:21644]
